L-histidine degradation into L-glutamate in Paragemmobacter kunshanensis

Class: Amino-acid degradation. Proteins placed by automatic annotation (unreviewed entries).

Sub-pathway: N-formimidoyl-L-glutamate from L-histidine
Step 1 of 3: histidine ammonia-lyase (EC 4.3.1.3). Genes: hutH (G5V65_11975, A0A6M1TXT9)
  L-histidine = trans-urocanate + NH4(+) [RHEA:21232]
Step 2 of 3: urocanate hydratase (EC 4.2.1.49). Genes: hutU (G5V65_11980, A0A6M1TV71)
  4-imidazolone-5-propanoate = trans-urocanate + H2O [RHEA:13101]
Step 3 of 3: imidazolonepropionase (EC 3.5.2.7). Genes: hutI (G5V65_11970, A0A6M1U5N6)
  4-imidazolone-5-propanoate + H2O = N-formimidoyl-L-glutamate [RHEA:23660]
